valencene and 7-epi-α-selinene biosynthesis

Organism: Helianthus annuus
Source: SunflowerCyc enzyme list, placed on PMN pathways by enzyme name (computationally predicted pathway/genome database)

Identifier: PWY-6291
Synonyms: valencene and 7-epi-α-selinene biosynthesis
Pathway class: Aroma Compound Biosynthesis; Sesquiterpenoid Biosynthesis
Linked pathways: (2E,6E)-farnesyl diphosphate -> trans, trans-farnesyl diphosphate biosynthesis
Expected taxonomic range: cellular organisms
Expected taxonomic range: cellular organisms
References: PMID 15464152, 19359488

Summary (from the reference record of this pathway):
Citrus-based cosmetic products occupy an important place in fragrance related industrial products. One of the main flavor contributing agents is a sesquiterpene called Valencene and it is easily isolated from valencia organes. It is present in a number of plant species.The biosynthesis of this sesquiterpene is facilitated by occurance of the valencene synthase [PMID 15464152]. Valencene has been isolated from fungi also. In grapes anthers have been found to be the floral structures that produce high amounts of sesquiterpens, indicative of their role for pollination via the volatiles of floral scent [PMID 19359488]. This happens during teh prebloom period differeing significantly from flower scent volatiles that are produced during bloom and mainly attributed to other floral parts such as petals, the localization of the TPS and its products in the pollen is a new way of studying the biology of scent formation and its use in the natural biology of pollinator attractant.

Reactions in order:
1. (2E,6E)-farnesyl diphosphate => valencene + diphosphate (EC 4.2.3.73; RXN-8608)
   enzyme: valencene synthase, encoded by HanXRQChr13g0394671, HanXRQChr17g0548921, HanXRQChr17g0549131, HanXRQChr17g0548991, HanXRQChr17g0549001, HanXRQChr17g0548911
2. (2E,6E)-farnesyl diphosphate => 7-epi-α-selinene + diphosphate (EC 4.2.3.86; RXN-8609)
   no enzyme is linked to this step in the database

Genes (6): HanXRQChr13g0394671, HanXRQChr17g0548921, HanXRQChr17g0549131, HanXRQChr17g0548991, HanXRQChr17g0549001, HanXRQChr17g0548911
